L-valine biosynthesis in Anaeromicropila herbilytica

Class: Amino-acid biosynthesis. Proteins placed by automatic annotation (unreviewed entries).

Sub-pathway: L-valine from pyruvate
Step 1 of 4: acetolactate synthase (EC 2.2.1.6). Genes: ilvH (bsdtb5_33360, A0A7R7ENU9), ilvB (bsdtb5_33230, A0A7R7IDS7)
  2 pyruvate + H(+) = (2S)-2-acetolactate + CO2 [RHEA:25249]
Step 2 of 4: ketol-acid reductoisomerase (NADP(+)) (EC 1.1.1.86); ketol-acid reductoisomerase [NAD(P)(+)] (EC 1.1.1.383). Genes: ilvC (bsdtb5_33350, A0A7R7END1)
  (2R)-2,3-dihydroxy-3-methylbutanoate + NADP(+) = (2S)-2-acetolactate + NADPH + H(+) [RHEA:22068]
  (2R,3R)-2,3-dihydroxy-3-methylpentanoate + NADP(+) = (S)-2-ethyl-2-hydroxy-3-oxobutanoate + NADPH + H(+) [RHEA:13493]
Step 3 of 4: dihydroxy-acid dehydratase (EC 4.2.1.9). Genes: ilvD (bsdtb5_33240, A0A7R7IEE6)
  (2R)-2,3-dihydroxy-3-methylbutanoate = 3-methyl-2-oxobutanoate + H2O [RHEA:24809]
  (2R,3R)-2,3-dihydroxy-3-methylpentanoate = (S)-3-methyl-2-oxopentanoate + H2O [RHEA:27694]
Step 4 of 4: branched-chain-amino-acid transaminase (EC 2.6.1.42). Genes: ilvK (bsdtb5_14320, A0A7R7EKH6)
  L-valine + 2-oxoglutarate = 3-methyl-2-oxobutanoate + L-glutamate [RHEA:24813]
  L-leucine + 2-oxoglutarate = 4-methyl-2-oxopentanoate + L-glutamate [RHEA:18321]
  L-isoleucine + 2-oxoglutarate = (S)-3-methyl-2-oxopentanoate + L-glutamate [RHEA:24801]
